Organism: Halopseudomonas oceani. Proteins placed by automatic annotation (unreviewed entries).

Sub-pathway: UDP from UMP (UMPK route)
Step 1 of 1: UMP kinase (EC 2.7.4.22). Genes: pyrH (C1949_02820, A0A2P4EYW3)
  UMP + ATP = UDP + ADP [RHEA:24400]

Sub-pathway: CTP from UDP
Step 2 of 2: CTP synthase (glutamine hydrolyzing) (EC 6.3.4.2). Genes: pyrG (C1949_02900, A0A2P4EYU9)
  UTP + L-glutamine + ATP + H2O = CTP + L-glutamate + ADP + phosphate + 2 H(+) [RHEA:26426]
  UTP + NH4(+) + ATP = CTP + ADP + phosphate + 2 H(+) [RHEA:16597]
  L-glutamine + H2O = L-glutamate + NH4(+) [RHEA:15889]

Pathway: CTP biosynthesis via de novo pathway (pyrimidine metabolism) in Halopseudomonas oceani.
